A KEGG organism pathway
Organism: Tribolium castaneum (red flour beetle) (Eukaryotes > Animals > Insects > Coleoptera)
Derived from the reference map by orthology, which does not show that the pathway is active here.

Reactions:
- 1-Methylxanthine => 1-Methyluric acid. 1-Methylxanthine + H2O + Oxygen <=> 1-Methyluric acid + Hydrogen peroxide (R07942, EC 1.17.3.2). Catalysed by xanthine dehydrogenase/oxidase: ry (656621), 656938, 655982, 656059.
- 1,7-Dimethylxanthine => 1,7-Dimethyluric acid. 1,7-Dimethylxanthine + Oxygen + H2O <=> 1,7-Dimethyluric acid + Hydrogen peroxide (R07977, EC 1.17.3.2). Catalysed by xanthine dehydrogenase/oxidase: ry, 656938, 655982, 656059.
- Theobromine => 3,7-Dimethyluric acid. Theobromine + H2O + Oxygen <=> 3,7-Dimethyluric acid + Hydrogen peroxide (R07978, EC 1.17.3.2). Catalysed by xanthine dehydrogenase/oxidase: ry, 656938, 655982, 656059.
- 7-Methylxanthine => 7-Methyluric acid. 7-Methylxanthine + Oxygen + H2O <=> 7-Methyluric acid + Hydrogen peroxide (R07979, EC 1.17.3.2). Catalysed by xanthine dehydrogenase/oxidase: ry, 656938, 655982, 656059.

The pathway described above: Caffeine metabolism - Tribolium castaneum (red flour beetle)
KEGG pathway tca00232
Class: Metabolism > Biosynthesis of other secondary metabolites
